Phenylalanine, tyrosine and tryptophan biosynthesis in unclassified Sutterella (metagenomic species pangenome msp_1823)
Subsystem of Gut microbiome atlas model msp_1823, a genome-scale metabolic model of unclassified Sutterella (metagenomic species pangenome msp_1823). It holds 14 reactions.
The model file names no subsystems; reactions are grouped by the subsystem or pathway that their identifiers have in BiGG, VMH, KEGG or MetaCyc, so a group may be only a fragment of its pathway.

1. L-Serine hydro-lyase (adding indoleglycerol-phosphate) (rxn00474), EC 4.2.1.20
   L-Serine + indol => H2O + L-Tryptophan  (cytosol)

2. L-Arogenate hydro-lyase (decarboxylating) (rxn00490), EC 4.2.1.51, 4.2.1.91
   H+ + Pretyrosine => H2O + CO2 + L-Phenylalanine  (cytosol)

3. L-Aspartate:2-oxoglutarate aminotransferase (rxn01270), EC 2.6.1.57, 2.6.1.78
   Oxaloacetate + Pretyrosine <=> L-Aspartate + Prephenate  (cytosol)

4. Prephenate hydro-lyase (decarboxylating) (rxn01000), EC 4.2.1.51, 4.2.1.91
   H+ + Prephenate => H2O + CO2 + Phenylpyruvate  (cytosol)

5. Prephenate:NAD+ oxidoreductase(decarboxylating) (rxn01268), EC 1.3.1.12, 1.3.1.43, 1.3.1.52
   NAD + Prephenate => NADH + CO2 + p-hydroxyphenylpyruvate  (cytosol)

6. Phosphoenolpyruvate:D-erythrose-4-phosphate (rxn01332), EC 2.5.1.54, 4.1.2.15
   H2O + Phosphoenolpyruvate + D-Erythrose4-phosphate => Phosphate + H+ + DAHP  (cytosol)

7. 2-Dehydro-3-deoxy-D-arabino-heptonate 7-phosphate phosphate-lyase (rxn02212), EC 4.2.3.4, 4.6.1.3
   DAHP => Phosphate + H+ + 5-Dehydroquinate  (cytosol)

8. 3-Dehydroquinate hydro-lyase (rxn02213), EC 4.2.1.10
   5-Dehydroquinate => H2O + 3-Dehydroshikimate  (cytosol)

9. Shikimate:NADP+ 5-oxidoreductase (rxn01740), EC 1.1.1.25, 1.1.1.282
   NADP + Shikimate <=> NADPH + H+ + 3-Dehydroshikimate  (cytosol)

10. (1S,2R)-1-C-(indol-3-yl)glycerol 3-phosphate (rxn01682), EC 4.1.2.8, 4.2.1.20
   Glyceraldehyde3-phosphate + indol => Indoleglycerol phosphate  (cytosol)

11. ATP:shikimate 3-phosphotransferase (rxn01739), EC 2.7.1.71
   ATP + Shikimate => ADP + 3-phosphoshikimate  (cytosol)

12. Phosphoenolpyruvate:3-phosphoshikimate (rxn02476), EC 2.5.1.19
   Phosphoenolpyruvate + 3-phosphoshikimate <=> Phosphate + H+ + 5-O--1-Carboxyvinyl-3-phosphoshikimate  (cytosol)

13. 5-O-(1-Carboxyvinyl)-3-phosphoshikimate phosphate-lyase (rxn01255), EC 4.2.3.5
   5-O--1-Carboxyvinyl-3-phosphoshikimate => Phosphate + H+ + Chorismate  (cytosol)

14. Chorismate pyruvatemutase (rxn01256), EC 5.4.99.5
   Chorismate => Prephenate  (cytosol)